A KEGG organism pathway
Organism: Xenia sp. Carnegie-2017 (soft corals) (Eukaryotes > Animals > other Eumetazoa > Cnidarians)
Derived from the reference map by orthology, which does not show that the pathway is active here.
Only part of this genome's gene assignments is listed here.

Reaction sequence 1:
Step 1: GDP-mannose => GDP-4-dehydro-6-deoxy-D-mannose. GDP-mannose <=> GDP-4-dehydro-6-deoxy-D-mannose + H2O (R00888, EC 4.2.1.47). Catalysed by GDPmannose 4,6-dehydratase: 124447799.
Step 2: GDP-4-dehydro-6-deoxy-D-mannose => GDP-L-fucose. GDP-L-fucose + NADP+ <=> GDP-4-dehydro-6-deoxy-D-mannose + NADPH + H+ (R05692, EC 1.1.1.271). Catalysed by GDP-L-fucose synthase: 124438668.

Further reactions:
  UDP-glucose => UDP-glucuronate. UDP-glucose + H2O + 2 NAD+ <=> UDP-glucuronate + 2 NADH + 2 H+ (R00286, EC 1.1.1.22). Catalysed by UDPglucose 6-dehydrogenase: 124444123.
  dTDP-glucose => dTDP-4-oxo-6-deoxy-D-glucose. dTDP-glucose <=> dTDP-4-oxo-6-deoxy-D-glucose + H2O (R06513, EC 4.2.1.46). Catalysed by dTDP-glucose 4,6-dehydratase: 124446282.
  D-Ribulose 5-phosphate <=> D-Arabinose 5-phosphate. D-Arabinose 5-phosphate <=> D-Ribulose 5-phosphate (R01530, EC 5.3.1.13). Catalysed by arabinose-5-phosphate isomerase: 124456496.
  D-Mannose 1-phosphate <=> GDP-mannose. GTP + D-Mannose 1-phosphate <=> Diphosphate + GDP-mannose (R00885, EC 2.7.7.13). Catalysed by mannose-1-phosphate guanylyltransferase: 124453604.
  D-Glucose 1-phosphate <=> UDP-glucose. UTP + D-Glucose 1-phosphate <=> Diphosphate + UDP-glucose (R00289, EC 2.7.7.9). Catalysed by UTP--glucose-1-phosphate uridylyltransferase: 124442976, 124442984, 124442985.
  N-Acetyl-alpha-D-glucosamine 1-phosphate => UDP-N-acetyl-alpha-D-glucosamine. UTP + N-Acetyl-alpha-D-glucosamine 1-phosphate <=> Diphosphate + UDP-N-acetyl-alpha-D-glucosamine (R00416, EC 2.7.7.23). Catalysed by UDP-N-acetylglucosamine/UDP-N-acetylgalactosamine diphosphorylase: 124453674.

Name of this pathway: O-Antigen nucleotide sugar biosynthesis - Xenia sp. Carnegie-2017 (soft corals)
KEGG pathway xen00541
Class: Metabolism > Glycan biosynthesis and metabolism

Modules complete in this genome:
  GDP-L-Fuc biosynthesis, GDP-Man => GDP-L-Fuc (M01016)
